Organism: Cohnella cholangitidis. Proteins placed by automatic annotation (unreviewed entries).

Sub-pathway: 2-dehydro-3-deoxy-D-gluconate from pectin
Step 4 of 5: 5-dehydro-4-deoxy-D-glucuronate isomerase (EC 5.3.1.17). Genes: kduI (FPL14_06715, A0A7G5BVF2)
  5-dehydro-4-deoxy-D-glucuronate = 3-deoxy-D-glycero-2,5-hexodiulosonate [RHEA:23896]

Pathway: pectin degradation (glycan metabolism) in Cohnella cholangitidis.
